Multi-process regulation > Rop-GTPase regulatory system > GTPase interactive protein kinase (NCRK)
Capsicum annuum, MapMan bin assignment (PLAZA 5.0)

Identifier: 27.4.6
Parent bin: Multi-process regulation > Rop-GTPase regulatory system

Genes assigned to this bin (1):
- CAN.G631.43
